Monobactam biosynthesis - Rhodopirellula baltica
KEGG pathway rba00261
Organism: Rhodopirellula baltica (Prokaryotes > Bacteria > Planctomycetota > Rhodopirellula)
Derived from the reference map by orthology, which does not show that the pathway is active here.
Class: Metabolism > Biosynthesis of other secondary metabolites

Monobactams are beta-lactam antibiotics containing a monocyclic beta-lactam nucleus, which is structurally different from penicillin and cephalosporin core structures with another fused ring. This diagram shows biosynthesis of nocardicin A, a naturally occurring monobactam, via the pentapeptide formed by condensation of L-4-hydroxyphenylglycine (L-pHPG), L-arginine and L-serine. Other naturally occurring monobactams are also shown but the biosynthetic pathway is not yet fully characterized. Sulfazecin and other 3-aminomonobactamic acid derivatives are derived from serine or threonine, and tabtoxinine-beta-lactam is a phytotoxin. Aztreonam, a synthetic monobactam originally isolated as SQ 26,180 from Chromobacterium violaceum, is the first clinically used monobactam.

## Reactions
  L-Aspartate => 4-Phospho-L-aspartate. ATP + L-Aspartate <=> ADP + 4-Phospho-L-aspartate (R00480, EC 2.7.2.4). Catalysed by aspartate kinase: ask (RB8926).
  Sulfate => Adenylyl sulfate. ATP + Sulfate <=> Diphosphate + Adenylyl sulfate (R00529, EC 2.7.7.4). Catalysed by bifunctional enzyme CysN/CysC: cysN (RB7941); sulfate adenylyltransferase subunit 2: cysD (RB7943).
  Pyruvate + L-Aspartate 4-semialdehyde => (2S,4S)-4-Hydroxy-2,3,4,5-tetrahydrodipicolinate. L-Aspartate 4-semialdehyde + Pyruvate <=> (2S,4S)-4-Hydroxy-2,3,4,5-tetrahydrodipicolinate + H2O (R10147, EC 4.3.3.7). Catalysed by 4-hydroxy-tetrahydrodipicolinate synthase: dapA (RB2746).
  (2S,4S)-4-Hydroxy-2,3,4,5-tetrahydrodipicolinate => 2,3,4,5-Tetrahydrodipicolinate. 2,3,4,5-Tetrahydrodipicolinate + NAD+ + H2O <=> (2S,4S)-4-Hydroxy-2,3,4,5-tetrahydrodipicolinate + NADH + H+ (R04198, EC 1.17.1.8). Catalysed by 4-hydroxy-tetrahydrodipicolinate reductase: dapB (RB11959).
  (2S,4S)-4-Hydroxy-2,3,4,5-tetrahydrodipicolinate => 2,3,4,5-Tetrahydrodipicolinate. 2,3,4,5-Tetrahydrodipicolinate + NADP+ + H2O <=> (2S,4S)-4-Hydroxy-2,3,4,5-tetrahydrodipicolinate + NADPH + H+ (R04199, EC 1.17.1.8). Catalysed by 4-hydroxy-tetrahydrodipicolinate reductase: dapB.

## Other genes on the map
  asd (RB9795): aspartate-semialdehyde dehydrogenase [K00133; EC 1.2.1.11]
